Kaladp0081s0178 targets
Kalanchoe laxiflora, PlantRegMap

Method: promoter scan with the factor's binding motif, no further support

Genes with the motif in their promoter (324):
Kaladp0001s0212, Kaladp0001s0213, Kaladp0001s0234, Kaladp0002s0095, Kaladp0003s0025, Kaladp0003s0091, Kaladp0004s0031, Kaladp0006s0009, Kaladp0007s0080, Kaladp0008s0115, Kaladp0008s0313, Kaladp0008s0393, Kaladp0008s0599, Kaladp0008s0657, Kaladp0008s0663, Kaladp0008s0877, Kaladp0008s0881, Kaladp0008s0895, Kaladp0010s0047, Kaladp0010s0144, Kaladp0010s0166, Kaladp0010s0180, Kaladp0011s0040, Kaladp0011s0306, Kaladp0011s0397,
Kaladp0011s0545, Kaladp0011s0546, Kaladp0011s0676, Kaladp0011s0841, Kaladp0011s0864, Kaladp0011s0869, Kaladp0011s0907, Kaladp0011s0910, Kaladp0011s1155, Kaladp0011s1206, Kaladp0011s1291, Kaladp0011s1348, Kaladp0012s0083, Kaladp0012s0121, Kaladp0013s0002, Kaladp0015s0030, Kaladp0016s0361, Kaladp0018s0019, Kaladp0018s0037, Kaladp0018s0042, Kaladp0018s0057, Kaladp0018s0119, Kaladp0018s0123, Kaladp0019s0085, Kaladp0019s0110,
Kaladp0020s0012, Kaladp0020s0018, Kaladp0020s0129, Kaladp0020s0160, Kaladp0020s0180, Kaladp0021s0030, Kaladp0021s0052, Kaladp0024s0003, Kaladp0024s0285, Kaladp0024s0726, Kaladp0024s0834, Kaladp0025s0002, Kaladp0025s0037, Kaladp0026s0007, Kaladp0026s0123, Kaladp0026s0153, Kaladp0029s0013, Kaladp0029s0042, Kaladp0029s0127, Kaladp0031s0143, Kaladp0031s0145, Kaladp0032s0017, Kaladp0032s0061, Kaladp0032s0070, Kaladp0032s0356,
Kaladp0032s0404, Kaladp0032s0411, Kaladp0032s0421, Kaladp0032s0438, Kaladp0033s0005, Kaladp0033s0185, Kaladp0034s0021, Kaladp0034s0037, Kaladp0034s0081, Kaladp0034s0160, Kaladp0034s0189, Kaladp0034s0203, Kaladp0036s0003, Kaladp0036s0117, Kaladp0036s0164, Kaladp0036s0196, Kaladp0036s0240, Kaladp0036s0304, Kaladp0037s0056, Kaladp0037s0204, Kaladp0037s0470, Kaladp0037s0497, Kaladp0037s0532, Kaladp0038s0050, Kaladp0038s0059,
Kaladp0038s0113, Kaladp0039s0029, Kaladp0039s0045, Kaladp0039s0126, Kaladp0039s0203, Kaladp0039s0219, Kaladp0039s0385, Kaladp0039s0708, Kaladp0040s0069, Kaladp0040s0074, Kaladp0040s0089, Kaladp0040s0158, Kaladp0040s0200, Kaladp0040s0336, Kaladp0040s0509, Kaladp0040s0719, Kaladp0040s0736, Kaladp0041s0035, Kaladp0042s0050, Kaladp0042s0210, Kaladp0042s0213, Kaladp0043s0060, Kaladp0044s0035, Kaladp0044s0106, Kaladp0045s0146,
Kaladp0045s0204, Kaladp0045s0226, Kaladp0045s0286, Kaladp0045s0288, Kaladp0045s0457, Kaladp0046s0001, Kaladp0046s0142, Kaladp0047s0110, Kaladp0047s0138, Kaladp0047s0154, Kaladp0048s0105, Kaladp0048s0254, Kaladp0048s0406, Kaladp0048s0429, Kaladp0048s0519, Kaladp0048s0714, Kaladp0048s0842, Kaladp0048s0859, Kaladp0048s0862, Kaladp0048s0872, Kaladp0050s0169, Kaladp0050s0286, Kaladp0050s0313, Kaladp0053s0049, Kaladp0053s0132,
Kaladp0053s0248, Kaladp0053s0254, Kaladp0053s0342, Kaladp0053s0367, Kaladp0053s0408, Kaladp0053s0480, Kaladp0053s0525, Kaladp0054s0041, Kaladp0054s0057, Kaladp0055s0142, Kaladp0055s0204, Kaladp0055s0316, Kaladp0055s0415, Kaladp0055s0492, Kaladp0055s0500, Kaladp0056s0033, Kaladp0057s0021, Kaladp0057s0064, Kaladp0058s0112, Kaladp0058s0244, Kaladp0059s0135, Kaladp0059s0310, Kaladp0060s0022, Kaladp0060s0078, Kaladp0060s0109,
Kaladp0060s0141, Kaladp0060s0224, Kaladp0060s0244, Kaladp0060s0248, Kaladp0060s0287, Kaladp0060s0293, Kaladp0060s0343, Kaladp0060s0409, Kaladp0060s0431, Kaladp0062s0141, Kaladp0064s0061, Kaladp0064s0109, Kaladp0066s0049, Kaladp0067s0104, Kaladp0067s0220, Kaladp0067s0297, Kaladp0068s0202, Kaladp0068s0225, Kaladp0068s0226, Kaladp0068s0238, Kaladp0068s0329, Kaladp0069s0016, Kaladp0069s0101, Kaladp0069s0104, Kaladp0070s0056,
Kaladp0071s0215, Kaladp0071s0266, Kaladp0071s0459, Kaladp0074s0024, Kaladp0075s0047, Kaladp0076s0005, Kaladp0076s0130, Kaladp0076s0188, Kaladp0076s0212, Kaladp0078s0029, Kaladp0079s0032, Kaladp0079s0140, Kaladp0079s0187, Kaladp0081s0031, Kaladp0081s0053, Kaladp0081s0151, Kaladp0081s0272, Kaladp0081s0301, Kaladp0081s0388, Kaladp0082s0064, Kaladp0082s0167, Kaladp0083s0029, Kaladp0084s0040, Kaladp0085s0107, Kaladp0088s0098,
Kaladp0089s0083, Kaladp0089s0107, Kaladp0089s0116, Kaladp0090s0078, Kaladp0091s0043, Kaladp0092s0007, Kaladp0093s0173, Kaladp0094s0069, Kaladp0094s0148, Kaladp0095s0008, Kaladp0095s0082, Kaladp0095s0097, Kaladp0095s0098, Kaladp0095s0255, Kaladp0095s0309, Kaladp0095s0344, Kaladp0095s0376, Kaladp0095s0483, Kaladp0095s0544, Kaladp0095s0615, Kaladp0095s0824, Kaladp0098s0009, Kaladp0098s0054, Kaladp0098s0126, Kaladp0098s0159,
Kaladp0098s0227, Kaladp0099s0093, Kaladp0099s0121, Kaladp0100s0042, Kaladp0101s0107, Kaladp0101s0121, Kaladp0101s0162, Kaladp0101s0207, Kaladp0101s0242, Kaladp0102s0008, Kaladp0102s0010, Kaladp0102s0049, Kaladp0102s0159, Kaladp0131s0009, Kaladp0150s0002, Kaladp0168s0014, Kaladp0230s0003, Kaladp0252s0001, Kaladp0262s0006, Kaladp0262s0018, Kaladp0278s0028, Kaladp0319s0003, Kaladp0334s0004, Kaladp0348s0003, Kaladp0423s0012,
Kaladp0492s0004, Kaladp0515s0023, Kaladp0515s0066, Kaladp0515s0164, Kaladp0538s0019, Kaladp0548s0004, Kaladp0550s0045, Kaladp0577s0028, Kaladp0589s0005, Kaladp0630s0011, Kaladp0674s0175, Kaladp0734s0002, Kaladp0740s0008, Kaladp0748s0028, Kaladp0772s0003, Kaladp0808s0001, Kaladp0809s0108, Kaladp0867s0037, Kaladp0878s0021, Kaladp0878s0036, Kaladp0879s0001, Kaladp0891s0005, Kaladp0904s0002, Kaladp0926s0007, Kaladp0926s0011,
Kaladp0965s0003, Kaladp0965s0004, Kaladp1000s0001, Kaladp1000s0002, Kaladp1002s0002, Kaladp1002s0004, Kaladp1006s0030, Kaladp1014s0001, Kaladp1014s0002, Kaladp1055s0002, Kaladp1117s0003, Kaladp1117s0009, Kaladp1117s0011, Kaladp1142s0003, Kaladp1144s0004, Kaladp1169s0002, Kaladp1179s0002, Kaladp1221s0027, Kaladp1222s0062, Kaladp1222s0081, Kaladp1295s0021, Kaladp1314s0015, Kaladp1318s0002, Kaladp1324s0003
